Butanoate metabolism in Sulfobacillus acidophilus DSM 10332

Class: Lipid metabolism. Proteins placed by automatic annotation (unreviewed entries).

Other members. Genes: Sulac_1366 (G8TWG5)
